Protein glycosylation in Streptomyces triticiradicis

Class: Protein modification. Proteins placed by automatic annotation (unreviewed entries).

Other members. Genes: F8144_43810 (A0A7J5D1B5), F8144_42395 (A0A7J5D234)
